Oxidative phosphorylation in Candidatus Ruthia magnifica str. Cm (Calyptogena magnifica)

Class: Energy metabolism. Proteins placed by automatic annotation (unreviewed entries).

Member: cytochrome-c oxidase (EC 7.1.1.9). Genes: Rmag_0035 (A1AV81), Rmag_0039 (A1AV85)
  4 Fe(II)-[cytochrome c] + O2 + 8 H(+)(in) = 4 Fe(III)-[cytochrome c] + 2 H2O + 4 H(+)(out) [RHEA:11436]
Other members. Genes: Rmag_0041 (A1AV87)
